Reactions with no subsystem in Bacillus licheniformis ERR2230107
Subsystem of AGORA2 Bacillus licheniformis ERR2230107, a genome-scale metabolic model of Bacillus licheniformis ERR2230107, version 2.01. It holds 22 reactions and 42 genes.

1. ATP synthase (four protons for one ATP) (ATPS4), EC 3.6.3.14
   ADP [cytosol] + 4 H+ [extracellular space] + phosphate [cytosol] -> ATP [cytosol] + H2O [cytosol] + 3 H+ [cytosol]
   Genes: unknown gene and ERR2230107.contigs.RAST.CDS.3576 and unknown gene and ERR2230107.contigs.RAST.CDS.3578 and ERR2230107.contigs.RAST.CDS.3582 and ERR2230107.contigs.RAST.CDS.3574 and ERR2230107.contigs.RAST.CDS.3575 and ERR2230107.contigs.RAST.CDS.3577 and unknown gene

2. cytochrome oxidase bd (ubiquinol-8: 2 protons) (CYTBD), EC 1.10.3.14
   2 H+ [cytosol] + 0.5 O2 [cytosol] + Ubiquinol-8 [cytosol] -> H2O [cytosol] + 2 H+ [extracellular space] + Ubiquinone-8 [cytosol]
   Genes: ((ERR2230107.contigs.RAST.CDS.3782 or ERR2230107.contigs.RAST.CDS.1422) and (ERR2230107.contigs.RAST.CDS.3781 or ERR2230107.contigs.RAST.CDS.1423)) or (ERR2230107.contigs.RAST.CDS.2603 and unknown genes and ERR2230107.contigs.RAST.CDS.3780 and ERR2230107.contigs.RAST.CDS.3779 and unknown gene)

3. menaquinol oxidase (7:2 protons) (CYTB_B3), EC 1.10.3.12
   4 H+ [cytosol] + Menaquinol 7 [cytosol] + 0.5 O2 [cytosol] -> H2O [cytosol] + 4 H+ [extracellular space] + Menaquinone 7 [cytosol]
   Genes: ERR2230107.contigs.RAST.CDS.3694 and ERR2230107.contigs.RAST.CDS.3692 and ERR2230107.contigs.RAST.CDS.3693 and ERR2230107.contigs.RAST.CDS.3695

4. Cytochrome-c reductase (menaquinol 7: 3 protons) (CYOR3), EC 1.10.2.2
   2 Ferricytochrome c [cytosol] + H+ [cytosol] + Menaquinol 7 [cytosol] <-> 2 Ferrocytochrome C [cytosol] + 3 H+ [extracellular space] + Menaquinone 7 [cytosol]
   Genes: ERR2230107.contigs.RAST.CDS.3082 and ERR2230107.contigs.RAST.CDS.3081 and ERR2230107.contigs.RAST.CDS.3083

5. cytochrome-c oxidase (2 protons) (CYO1b), EC 1.9.3.1
   2 Ferrocytochrome C + 2 H+ + 0.5 O2 -> 2 Ferricytochrome c + H2O  (cytosol)
   Genes: ERR2230107.contigs.RAST.CDS.4428 or ERR2230107.contigs.RAST.CDS.4431 or ERR2230107.contigs.RAST.CDS.4429 or ERR2230107.contigs.RAST.CDS.4430

6. cytochrome-c oxidase (H+/e- = 2) (CYOO3), EC 1.9.3.1
   2 Ferrocytochrome C [cytosol] + 6 H+ [cytosol] + 0.5 O2 [cytosol] -> 2 Ferricytochrome c [cytosol] + H2O [cytosol] + 4 H+ [extracellular space]
   Genes: ERR2230107.contigs.RAST.CDS.4429 and ERR2230107.contigs.RAST.CDS.4430 and ERR2230107.contigs.RAST.CDS.4428 and ERR2230107.contigs.RAST.CDS.4431

7. FMNH2-dependent monooxygenase (FDMO), EC 1.14.14.5
   Reduced FMN + Isethionic acid + O2 -> FMN + glycolaldehyde + H2O + H+ + Sulfite  (cytosol)
   Genes: ERR2230107.contigs.RAST.CDS.208

8. FMNH2-dependent monooxygenase (methanesulfonate) (FDMO2), EC 1.14.14.34, 1.14.14.5, 1.14.14.
   Reduced FMN + methanesulfonate + O2 -> formaldehyde + FMN + H2O + H+ + Sulfite  (cytosol)
   Genes: ERR2230107.contigs.RAST.CDS.208

9. FMNH2-dependent monooxygenase (ethanesulfonate) (FDMO3)
   ethanesulfonate + Reduced FMN + O2 -> Acetaldehyde + FMN + H2O + H+ + Sulfite  (cytosol)
   Genes: ERR2230107.contigs.RAST.CDS.208

10. FMNH2-dependent monooxygenase (butanesulfonate) (FDMO4), EC 1.14.14.5
   butanesulfonate + Reduced FMN + O2 -> Butanal + FMN + H2O + H+ + Sulfite  (cytosol)
   Genes: ERR2230107.contigs.RAST.CDS.208

11. FMN-dependent monooxygenase (hexanesulfonate) (FDMO5)
   Reduced FMN + hexanesulfonate + O2 -> FMN + H2O + H+ + hexanal + Sulfite  (cytosol)
   Genes: ERR2230107.contigs.RAST.CDS.208

12. FMNH2-dependent monooxygenase (sulfoacetate) (FDMO6)
   Reduced FMN + O2 + sulfoacetate -> FMN + glyoxylate + H2O + H+ + Sulfite  (cytosol)
   Genes: ERR2230107.contigs.RAST.CDS.208

13. hydrogenase (ubiquinone-8: 2 protons) (HYD1), EC 1.12.99.6
   Hydrogen [cytosol] + 2 H+ [cytosol] + Ubiquinone-8 [cytosol] -> 2 H+ [extracellular space] + Ubiquinol-8 [cytosol]
   Genes: unknown genes and (ERR2230107.contigs.RAST.CDS.1422 or ERR2230107.contigs.RAST.CDS.3782) and unknown genes

14. NADH dehydrogenase (ubiquinone-8 ) (NADH5), EC 1.6.5.3
   H+ + NADH + Ubiquinone-8 -> NAD+ + Ubiquinol-8  (cytosol)
   Genes: (ERR2230107.contigs.RAST.CDS.1064 or ERR2230107.contigs.RAST.CDS.1819 or ERR2230107.contigs.RAST.CDS.2391 or ERR2230107.contigs.RAST.CDS.1054) or ERR2230107.contigs.RAST.CDS.706

15. NADH dehydrogenase (demethylmenaquinone-8 & 0 protons) (NADH9), EC 1.6.5.3
   2-Demethylmenaquinone 8 + H+ + NADH -> 2-Demethylmenaquinol 8 + NAD+  (cytosol)
   Genes: (ERR2230107.contigs.RAST.CDS.1064 or ERR2230107.contigs.RAST.CDS.1054 or ERR2230107.contigs.RAST.CDS.2391 or ERR2230107.contigs.RAST.CDS.1819) or ERR2230107.contigs.RAST.CDS.706

16. Nitrate reductase (Ubiquinol-8) (NO3R1), EC 1.7.99.4
   2 H+ [cytosol] + Nitrate [cytosol] + Ubiquinol-8 [cytosol] -> H2O [cytosol] + 2 H+ [extracellular space] + Nitrite [cytosol] + Ubiquinone-8 [cytosol]
   Genes: ERR2230107.contigs.RAST.CDS.622 or ((ERR2230107.contigs.RAST.CDS.1890 or ERR2230107.contigs.RAST.CDS.2376) and (ERR2230107.contigs.RAST.CDS.1891 or ERR2230107.contigs.RAST.CDS.2375) and (ERR2230107.contigs.RAST.CDS.2377 or ERR2230107.contigs.RAST.CDS.1889) and (ERR2230107.contigs.RAST.CDS.1892 or ERR2230107.contigs.RAST.CDS.2374))

17. nitrite Reductase (NADH) (NTRIR2x), EC 1.7.1.15
   5 H+ + 3 NADH + Nitrite -> 2 H2O + 3 NAD+ + Ammonium  (cytosol)
   Genes: ERR2230107.contigs.RAST.CDS.622 and ERR2230107.contigs.RAST.CDS.624 and (ERR2230107.contigs.RAST.CDS.623 or ERR2230107.contigs.RAST.CDS.621)

18. Nitrite reductase (NADP) (NTRIR2y), EC 1.7.1.4
   5 H+ + 3 NADPH + Nitrite -> 2 H2O + 3 NADP+ + Ammonium  (cytosol)
   Genes: (ERR2230107.contigs.RAST.CDS.623 or ERR2230107.contigs.RAST.CDS.621) or ERR2230107.contigs.RAST.CDS.624

19. cytochrome oxidase bd (menaquinol-8: 2 protons) (CYTBD2), EC 1.10.3.12
   2 H+ [cytosol] + Menaquinol 8 [cytosol] + 0.5 O2 [cytosol] -> H2O [cytosol] + 2 H+ [extracellular space] + Menaquinone 8 [cytosol]
   Genes: (ERR2230107.contigs.RAST.CDS.3782 or ERR2230107.contigs.RAST.CDS.1422) or (ERR2230107.contigs.RAST.CDS.3781 or ERR2230107.contigs.RAST.CDS.1423) or ERR2230107.contigs.RAST.CDS.2603

20. NADH dehydrogenase (menaquinone-8 & 0 protons) (NADH10), EC 1.6.5.3
   H+ + Menaquinone 8 + NADH -> Menaquinol 8 + NAD+  (cytosol)
   Genes: (ERR2230107.contigs.RAST.CDS.1054 or ERR2230107.contigs.RAST.CDS.2391 or ERR2230107.contigs.RAST.CDS.1819 or ERR2230107.contigs.RAST.CDS.1064) or ERR2230107.contigs.RAST.CDS.706

21. Nitrate reductase (Menaquinol-8) (NO3R2), EC 1.7.99.4
   2 H+ [cytosol] + Menaquinol 8 [cytosol] + Nitrate [cytosol] -> H2O [cytosol] + 2 H+ [extracellular space] + Menaquinone 8 [cytosol] + Nitrite [cytosol]
   Genes: (ERR2230107.contigs.RAST.CDS.621 or ERR2230107.contigs.RAST.CDS.623) or ERR2230107.contigs.RAST.CDS.622 or ((ERR2230107.contigs.RAST.CDS.2374 or ERR2230107.contigs.RAST.CDS.1892) and (ERR2230107.contigs.RAST.CDS.2377 or ERR2230107.contigs.RAST.CDS.1889) and (ERR2230107.contigs.RAST.CDS.1891 or ERR2230107.contigs.RAST.CDS.2375) and (ERR2230107.contigs.RAST.CDS.1890 or ERR2230107.contigs.RAST.CDS.2376))

22. bio1
   0.0030965 10-Formyltetrahydrofolate + 0.0030965 2-Demethylmenaquinone 8 + 0.0030965 5-Methyltetrahydrofolate + 0.0030965 acyl carrier protein + 0.025011 Peptidoglycan polymer (n subunits) + 0.0030965 Adenosylcobalamin + 0.42793 L-alanine + 0.0030965 S-Adenosyl-L-methionine + 0.2467 L-arginine + 0.20083 L-asparagine + 0.20083 L-aspartate + 40.1102 ATP + 0.0030965 calcium(2+) + 0.0030965 Chloride + 0.010648 cardiolipin (tetraoctadecanoyl, n-C18:0) + 0.010648 cardiolipin (14-methyl-hexadecanoyl, anteiso-C17) + 0.010648 cardiolipin (15-methyl-hexadecanoyl, iso-C17) + 0.0030965 CoA + 0.0030965 Co2+ + 0.084104 CTP + 0.0030965 Cu2+ + 0.076147 L-cysteine + 0.01733 dATP + 0.014713 dCTP + 0.014713 dGTP + DNA replication + 0.01733 dTTP + 0.0030965 FAD + 0.0030965 Fe2+ + 0.0030965 Fe3+ + 0.21909 L-glutamine + 0.21909 L-glutamate + 0.50987 Glycine + 0.001806 glycerol teichoic acid (n=45), linked, unsubstituted + 0.001806 glycerol teichoic acid (n=45), linked, D-ala substituted + 0.001806 glycerol teichoic acid (n=45), linked, glucose substituted + 0.0030965 Reduced glutathione + 0.13541 GTP + 35.5403 H2O + 0.079264 L-histidine + 0.2418 L-isoleucine + 0.0030965 potassium + 0.37539 L-leucine + 0.28544 L-lysine + 0.1278 L-methionine + 0.0030965 magnesium + 0.0030965 Mn2+ + 0.0030965 Menaquinone 8 + 0.0030965 NAD+ + 0.0030965 NADP+ + 0.010648 phosphatidylethanolamine (dioctadecanoyl, n-C18:0) + 0.010648 Phosphatidylethanolamine (14-methyl-hexadecanoyl, anteiso-C17) + 0.010648 Phosphatidylethanolamine (15-methyl-hexadecanoyl, iso-C17) + 0.010648 Phosphatidylglycerol (dioctadecanoyl, n-C18:0) + 0.010648 Phosphatidylglycerol (14-methyl-hexadecanoyl, anteiso-C17) + 0.010648 Phosphatidylglycerol (15-methyl-hexadecanoyl, iso-C17) + 0.15452 L-phenylalanine + 0.0030965 Protoheme + 0.18435 L-proline + Protein biosynthesis + 0.0030965 Putrescine + 0.0030965 Pyridoxal 5-phosphate + 0.0030965 Ubiquinone-8 + 0.0030965 Riboflavin + RNA transcription + 0.17946 L-serine + 0.0030965 Siroheme + 0.0030965 sulfate + 0.0030965 Spermidine + 0.001885 minor teichoic acid (acetylgalactosamine glucose phosphate, n=30) + 0.001806 teichuronic acid (GlcA + GalNac, 45 repeating unit) + 0.0030965 5,6,7,8-Tetrahydrofolate + 0.0030965 Thiamine diphosphate + 0.21107 L-threonine + 0.047202 L-tryptophan + 0.12068 L-tyrosine + 0.025011 Undecaprenyl diphosphate + 0.001806 UDP-D-glucuronate + 0.090832 UTP + 0.35223 L-valine + 0.0030965 Zinc -> 0.025011 Peptidoglycan polymer (n-1 subunits) + 40 ADP + 0.0030965 apoprotein + Produced biomass + 0.0030965 Cobinamide + 0.0030965 5,6-Dimethylbenzimidazole + 40 H+ + 39.9969 phosphate + 0.4846 Diphosphate  (cytosol)